Hormone signaling - Galendromus occidentalis (western predatory mite)
KEGG pathway goe04081
Organism: Galendromus occidentalis (western predatory mite) (Eukaryotes > Animals > other Arthropods > Chelicerates)
Projected from a reference pathway through KEGG orthologs, so not all of it need apply to this organism.
Class: Environmental Information Processing > Signaling molecules and interaction

## Interactions and regulation (reference wiring, genes placed by orthology)
* Key: -> activation, -| inhibition, => induced expression, =| repressed expression, --- binding, -+- dissociation, ..> indirect effect, -/- lost interaction, ... state change.
* 100907129 [TRHR]/100907270 [TRHR] -> Gbeta13F group (Gbeta13F, Gbeta5, 100908166 [GNAQ], 100908661 [GNAQ], 100898892 [GNA14])
* Gbeta13F group -> Plc21C/norpA
* Urodilatin -> 100900567 [NPR1]/100907805 [NPR1]
* 100900567 [NPR1]/100907805 [NPR1] -> 3',5'-Cyclic GMP
* 3',5'-Cyclic GMP -> for
* 100904930 [SSTR4] -> Galphai group (Galphai, Galphao, Gbeta13F, Gbeta5)
* Galphai group -| 100905298 [ADCY1] group (100905298 [ADCY1], 100908232 [ADCY1], 100903423 [ADCY2], 100902837 [ADCY3], 100906975 [ADCY5], 100903676 [ADCY9])
* 100905298 [ADCY1] group -> 3',5'-Cyclic AMP
* 3',5'-Cyclic AMP -> 100898351 [PKA] group (100898351 [PKA], 100898375 [PKA], 100898499 [PKA], 100898639 [PKA], 100898781 [PKA], 100898927 [PKA], 100898958 [PKA], 100899230 [PKA], 100899915 [PKA], 100900812 [PKA], 100900913 [PKA], 100901057 [PKA], 100901457 [PKA], 100901477 [PKA], 100901694 [PKA], 100902163 [PKA], 100902197 [PKA], 100902462 [PKA], 100902926 [PKA], 100903279 [PKA], 100903880 [PKA], 100904014 [PKA], 100905325 [PKA], 100906086 [PKA], 100906255 [PKA], 100906399 [PKA], 100907040 [PKA], 100907185 [PKA], 100907292 [PKA], 100907619 [PKA], 100907758 [PKA], 100908193 [PKA], 100908230 [PKA], 100908371 [PKA], 100908372 [PKA], 100908671 [PKA], 100909367 [PKA])
* 100902518 [CRHR1] -> Gbeta13F group; Galphai group; Galphas/Gbeta13F/Gbeta5
* Galphas/Gbeta13F/Gbeta5 -> 100905298 [ADCY1] group
* L-Noradrenaline/L-Adrenaline -> 114828582 [ADRA1A]/100901137 [ADRA1D]; 100903213 [ADRB2]
* 100903213 [ADRB2] -> Galphas/Gbeta13F/Gbeta5; Galphai group
* 114828582 [ADRA1A]/100901137 [ADRA1D] -> Gbeta13F group
* 100898530 [HCRTR2]/100898979 [HCRTR2] -> Gbeta13F group; Galphas/Gbeta13F/Gbeta5
* Dopamine -> 100902840 [DRD1]; 100903398 [DRD2]; the complex of 100902840 [DRD1] + 100903398 [DRD2]
* 100903398 [DRD2] -> Galphai group
* 100902840 [DRD1] -> Galphas/Gbeta13F/Gbeta5
* 100902840 [DRD1] -> Gbeta13F group
* 100902840 [DRD1] --- 100903398 [DRD2]
* 114828500 [AVP] -> 100904928 [AVPR1A]
* 100904928 [AVPR1A] -> Galphas/Gbeta13F/Gbeta5
* 100901555 [OXTR]/114828559 [OXTR] -> Gbeta13F group
* Lgr1 -> Galphas/Gbeta13F/Gbeta5; Gbeta13F group
* 100902610 [JAK2]/100908044 [JAK2] -> 100899123 [STAT5B] group (100899123 [STAT5B], 100904783 [STAT5B], 100904925 [STAT5B], 100907258 [STAT5B], 100907401 [STAT5B])
* 100899415 [CALCR]/100909265 [CALCR] -> Galphas/Gbeta13F/Gbeta5
* 3',5'-Cyclic AMP -> Epac
* 100900772 [CCKAR]/100901871 [CCKAR]/100908938 [CCKAR] -> Gbeta13F group; Gbeta13F/Gbeta5
* Gbeta13F/Gbeta5 -> 100897974 [RHOA] group (100897974 [RHOA], 100902405 [RHOA], 100903877 [RHOA], 100904777 [RHOA])
* Calcitonin gene-related peptide 1/Calcitonin gene-related peptide 2 -> 100899415 [CALCR]/100909265 [CALCR]
* 100899415 [CALCR]/100909265 [CALCR] -> Galphai group; Gbeta13F group
* 100901084 [SMAD1]/100907251 [SMAD1] -> Med/100898583 [SMAD4]
* Src64B -> Pi3K21B/100901521 [PIK3CA_B_D]/100901665 [PIK3CA_B_D]
* 100901833 [PTH1R] group (100901833 [PTH1R], 100902721 [PTH1R], 100903678 [PTH1R], 100904112 [PTH1R]) -> Gbeta13F group; Galphas/Gbeta13F/Gbeta5

## Genes
* 100907129: thyrotropin-releasing hormone receptor-like [K04282]
* 100907270: thyrotropin-releasing hormone receptor-like [K04282]
* 100908166: guanine nucleotide-binding protein subunit alpha-11 [K04634]
* 100908661: guanine nucleotide-binding protein G(q) subunit alpha [K04634]
* 100898892: guanine nucleotide-binding protein subunit alpha-14-like [K04636]
* Gbeta13F (100903285): guanine nucleotide-binding protein G(I)/G(S)/G(T) subunit beta-1 [K04536]
* Gbeta5 (100902887): guanine nucleotide-binding protein subunit beta-5 [K04539]
* Plc21C (100901017): 1-phosphatidylinositol 4,5-bisphosphate phosphodiesterase classes I and II [K05858; EC 3.1.4.11]
* norpA (100904349): 1-phosphatidylinositol 4,5-bisphosphate phosphodiesterase [K05858; EC 3.1.4.11]
* Galphas (100901920): guanine nucleotide-binding protein G(s) subunit alpha [K04632]
* 100905298: Ca(2+)/calmodulin-responsive adenylate cyclase [K08041; EC 4.6.1.1]
* 100908232: Ca(2+)/calmodulin-responsive adenylate cyclase-like [K08041; EC 4.6.1.1]
* 100903423: LOW QUALITY PROTEIN: adenylate cyclase type 7 [K08042; EC 4.6.1.1]
* 100902837: adenylate cyclase type 3 [K08043; EC 4.6.1.1]
* 100906975: adenylate cyclase type 5 [K08045; EC 4.6.1.1]
* 100903676: LOW QUALITY PROTEIN: adenylate cyclase type 9 [K08049; EC 4.6.1.1]
* 100898351: cAMP-dependent protein kinase catalytic subunit gamma-like [K04345; EC 2.7.11.11]
* 100898375: cAMP-dependent protein kinase catalytic subunit beta-like [K04345; EC 2.7.11.11]
* 100898499: cAMP-dependent protein kinase catalytic subunit 1-like [K04345; EC 2.7.11.11]
* 100898639: protein kinase 2-like [K04345; EC 2.7.11.11]
* 100898781: cAMP-dependent protein kinase catalytic subunit 1-like [K04345; EC 2.7.11.11]
* 100898927: cAMP-dependent protein kinase catalytic subunit gamma-like [K04345; EC 2.7.11.11]
* 100898958: putative serine/threonine-protein kinase PRKY [K04345; EC 2.7.11.11]
* 100899230: cAMP-dependent protein kinase catalytic subunit alpha-like [K04345; EC 2.7.11.11]
* 100899915: cAMP-dependent protein kinase, catalytic subunit-like [K04345; EC 2.7.11.11]
* 100900812: cAMP-dependent protein kinase catalytic subunit gamma-like [K04345; EC 2.7.11.11]
* 100900913: cAMP-dependent protein kinase catalytic subunit gamma-like [K04345; EC 2.7.11.11]
* 100901057: spermatozoon-associated protein kinase-like [K04345; EC 2.7.11.11]
* 100901457: cAMP-dependent protein kinase catalytic subunit alpha-like [K04345; EC 2.7.11.11]
* 100901477: cAMP-dependent protein kinase type 3-like [K04345; EC 2.7.11.11]
* 100901694: cAMP-dependent protein kinase catalytic subunit alpha isoform X2 [K04345; EC 2.7.11.11]
* 100902163: cAMP-dependent protein kinase catalytic subunit beta-like [K04345; EC 2.7.11.11]
* 100902197: protein kinase 2-like [K04345; EC 2.7.11.11]
* 100902462: cAMP-dependent protein kinase catalytic subunit gamma-like [K04345; EC 2.7.11.11]
* 100902926: cAMP-dependent protein kinase catalytic subunit 1-like [K04345; EC 2.7.11.11]
* 100903279: cAMP-dependent protein kinase catalytic subunit gamma-like [K04345; EC 2.7.11.11]
* 100903880: cAMP-dependent protein kinase catalytic subunit alpha-like [K04345; EC 2.7.11.11]
* 100904014: probable serine/threonine-protein kinase DDB_G0272282 [K04345; EC 2.7.11.11]
* 100905325: cAMP-dependent protein kinase catalytic subunit gamma-like [K04345; EC 2.7.11.11]
* 100906086: cAMP-dependent protein kinase catalytic subunit alpha-like [K04345; EC 2.7.11.11]
* 100906255: cAMP-dependent protein kinase catalytic subunit-like [K04345; EC 2.7.11.11]
* 100906399: cAMP-dependent protein kinase catalytic subunit-like [K04345; EC 2.7.11.11]
* 100907040: cAMP-dependent protein kinase catalytic subunit alpha-like [K04345; EC 2.7.11.11]
* 100907185: cAMP-dependent protein kinase catalytic subunit gamma-like [K04345; EC 2.7.11.11]
* 100907292: cAMP-dependent protein kinase catalytic subunit gamma-like [K04345; EC 2.7.11.11]
* 100907619: cAMP-dependent protein kinase catalytic subunit beta-like [K04345; EC 2.7.11.11]
* 100907758: cAMP-dependent protein kinase catalytic subunit gamma-like [K04345; EC 2.7.11.11]
* 100908193: cAMP-dependent protein kinase catalytic subunit-like [K04345; EC 2.7.11.11]
* 100908230: serine/threonine-protein kinase D6PKL2-like [K04345; EC 2.7.11.11]
* 100908371: cAMP-dependent protein kinase catalytic subunit alpha-like [K04345; EC 2.7.11.11]
* 100908372: cAMP-dependent protein kinase catalytic subunit gamma-like [K04345; EC 2.7.11.11]
* 100908671: cAMP-dependent protein kinase type 2-like [K04345; EC 2.7.11.11]
* 100909367: cAMP-dependent protein kinase catalytic subunit alpha-like [K04345; EC 2.7.11.11]
* 100904930: melatonin receptor type 1B-B [K04220]
* Galphai (100906618): guanine nucleotide-binding protein G(i) subunit alpha [K04630]
* Galphao (100905677): guanine nucleotide-binding protein G(o) subunit alpha [K04534]
* 100902518: diuretic hormone receptor [K04578]
* 100898530: QRFP-like peptide receptor [K04239]
* 100898979: QRFP-like peptide receptor [K04239]
* 100901555: oxytocin receptor-like [K04229]
* 114828559: mesotocin receptor-like [K04229]
* 114828500: oxytocin-neurophysin 1-like [K05242]
* 100904928: oxytocin receptor-like [K04226]
* Lgr1 (100902831): lutropin-choriogonadotropic hormone receptor [K04249]
* 100902610: tyrosine-protein kinase JAK2 [K04447; EC 2.7.10.2]
* 100908044: uncharacterized protein LOC100908044 [K04447; EC 2.7.10.2]
* 100899123: signal transducer and transcription activator [K11224]
* 100904783: signal transducer and activator of transcription 5B [K11224]
* 100904925: signal transducer and activator of transcription 5A [K11224]
* 100907258: signal transducer and activator of transcription 5A [K11224]
* 100907401: signal transducer and activator of transcription 5B-like [K11224]
* Epac (100903120): rap guanine nucleotide exchange factor 4 [K04351]
* Src64B (100899184): tyrosine-protein kinase Src64B [K05704; EC 2.7.10.2]
* 100899415: calcitonin gene-related peptide type 1 receptor [K04576]
* 100909265: LOW QUALITY PROTEIN: calcitonin gene-related peptide type 1 receptor [K04576]
* 100901833: secretin receptor-like [K04585]
* 100902721: secretin receptor [K04585]
* 100903678: secretin receptor-like [K04585]
* 100904112: secretin receptor [K04585]
* 100900567: atrial natriuretic peptide receptor 1-like [K12323; EC 4.6.1.2]
* 100907805: atrial natriuretic peptide receptor 1-like [K12323; EC 4.6.1.2]
* for (100903172): cGMP-dependent protein kinase, isozyme 2 forms cD4/T1/T3A/T3B [K07376; EC 2.7.11.12]
* 114828582: beta-3 adrenergic receptor-like [K04135]
* 100901137: alpha-1A adrenergic receptor [K04137]
* 100903213: beta-2 adrenergic receptor-like [K04142]
* 100902840: dopamine receptor 1-like [K04144]
* 100903398: dopamine D2-like receptor [K04145]
* 100904755: solute carrier family 40 member 1 [K14685]
* 100901521: phosphatidylinositol 4,5-bisphosphate 3-kinase catalytic subunit alpha isoform [K00922; EC 2.7.1.153]
* 100901665: LOW QUALITY PROTEIN: phosphatidylinositol 4,5-bisphosphate 3-kinase catalytic subunit alpha isoform-like [K00922; EC 2.7.1.153]
* Pi3K21B (100899384): phosphatidylinositol 3-kinase regulatory subunit alpha [K02649]
* 100905079: insulin receptor [K04527; EC 2.7.10.1]
* 100897974: ras-like GTP-binding protein Rho1 [K04513]
* 100902405: ras-like GTP-binding protein rhoA [K04513]
* 100903877: ras-like GTP-binding protein Rho1 isoform X2 [K04513]
* 100904777: ras-like GTP-binding protein RHO [K04513]
* 100900772: cholecystokinin receptor type A [K04194]
* 100901871: cholecystokinin receptor type A [K04194]
* 100908938: uncharacterized protein LOC100908938 [K04194]
* 100907486: bone morphogenetic protein receptor type-1B [K13578; EC 2.7.11.30]
* 100901084: protein mothers against dpp [K04676]
* 100907251: mothers against decapentaplegic homolog 9-like [K04676]
* 100898583: mothers against decapentaplegic homolog 4 [K04501]
* Med (100903134): mothers against decapentaplegic homolog 4 [K04501]
* 100900793: adiponectin receptor protein 1 [K07297]
* AdipoR (100908629): adiponectin receptor protein [K07297]
* 100909208: adiponectin receptor protein-like [K07297]
* 100906492: serine/threonine-protein kinase STK11 [K07298; EC 2.7.11.1]
* 100908813
